A KEGG organism pathway
Organism: Drosophila navojoa (Eukaryotes > Animals > Insects > Diptera)
The steps and any description are KEGG's general ones. This genome's genes are matched to them by orthology.

[Interactions and regulation (reference wiring, genes placed by orthology)]
* Cob(II)alamin binds 108656606 [MMADHC].
* Cob(II)alamin activates 108656606 [MMADHC] by binding.
* 108656606 [MMADHC] changes state to Cob(II)alamin.
* [Methionine synthase]-cob(II)alamin activates 108653072 [MTRR] by binding.

[Genes]
* 108656606: methylmalonic aciduria and homocystinuria type D homolog, mitochondrial [K26006]
* 108653072: methionine synthase reductase [K00597; EC 1.16.1.8]
* Hcf (108655361): host cell factor [K14966]
* Prx1 (108651984): peroxiredoxin 1 [K13279; EC 1.11.1.24]
* Prx2 (108656184): peroxiredoxin 1 [K13279; EC 1.11.1.24]

Name of this pathway: Cobalamin transport and metabolism - Drosophila navojoa
KEGG pathway dnv04980
Class: Organismal Systems > Digestive system
